# Efferocytosis - Caulobacter segnis
KEGG pathway cse04148
Organism: Caulobacter segnis (Prokaryotes > Bacteria > Alphaproteobacteria > Caulobacter)
The steps and any description are KEGG's general ones. This genome's genes are matched to them by orthology.
Class: Cellular Processes > Transport and catabolism

[Genes]
  Cseg_3776: Orn/DAP/Arg decarboxylase 2 [K01581; EC 4.1.1.17]
  Cseg_0537: ubiquinol-cytochrome c reductase, iron-sulfur subunit [K00411; EC 7.1.1.8]
